EMBL GEMs Duganella zoogloeoides ATCC 25935: genome-scale metabolic model of Duganella zoogloeoides ATCC 25935
Built automatically with CarveMe from the RefSeq genome (Machado et al. 2018, PMID 30192979).

The model has 1928 reactions, 1350 metabolites and 985 genes. Metabolites by compartment: cytosol 896, periplasm 257, extracellular space 197.
The model file names no subsystems; reactions are grouped by the subsystem or pathway that their identifiers have in BiGG, VMH, KEGG or MetaCyc, so a group may be only a fragment of its pathway.

Subsystems (reactions, genes):
- Exchange and demand reactions: 199, 0
- Transport, Inner Membrane: 165, 91
- Glycerophospholipid metabolism: 158, 21
- Cofactor and Prosthetic Group Biosynthesis: 135, 127
- Cell Envelope Biosynthesis: 111, 48
- Nucleotide Salvage Pathway: 110, 79
- Transport, Outer Membrane Porin: 93, 6
- Alternate Carbon Metabolism: 84, 94
- Transport: 77, 70
- Membrane Lipid Metabolism: 52, 33
- Lipopolysaccharide Biosynthesis / Recycling: 47, 23
- Inorganic Ion Transport and Metabolism: 42, 32
- Arginine and proline metabolism: 37, 36
- Murein Recycling: 31, 24
- Transport, Outer Membrane: 30, 8
- Transport, extracellular: 30, 17
- Oxidative Phosphorylation: 27, 40
- PHAs Metabolism: 24, 2
- Purine and Pyrimidine Biosynthesis: 24, 24
- Tyrosine, Tryptophan, and Phenylalanine Metabolism: 19, 26
- Valine, leucine, and isoleucine metabolism: 16, 14
- Aromatic Compounds Degradation, B Ketoadipate pathway: 16, 12
- Histidine metabolism: 16, 20
- Methionine Metabolism: 15, 15
- Reactions with no subsystem: 15, 12
- Glycolysis / Gluconeogenesis: 15, 20
- Folate Metabolism: 14, 16
- Threonine and Lysine Metabolism: 13, 19
- Citric Acid Cycle: 12, 14
- Cysteine Metabolism: 12, 20
- Pyruvate metabolism: 11, 13
- Carbohydrates and related molecules: 11, 7
- Pentose phosphate pathway: 11, 9
- Murein Biosynthesis: 11, 9
- Glycine and Serine Metabolism: 9, 15
- Vitamins and Cofactor Biosynthesis: 8, 6
- Alanine and Aspartate Metabolism: 8, 13
- Anaplerotic Reactions: 7, 7
- Tyrosine metabolism: 6, 4
- Nucleotides and nucleic acids: 6, 3
- Lipids: 6, 4
- Nitrogen metabolism: 6, 5
- Lysine metabolism: 6, 3
- Amino acids and related molecules: 6, 3
- Mannan Metabolism: 6, 2
- Xylan Metabolism: 6, 4
- Glutamate metabolism: 6, 7
- 4 hydroxyphenylacetate catabolism: 5, 2
- Methylglyoxal Metabolism: 5, 6
- Aromatic Compound degradation: 5, 2
- Glucan Metabolism: 5, 3
- Sulfur metabolism: 4, 6
- Pyrimidine metabolism: 4, 3
- Valine, leucine and isoleucine degradation: 4, 3
- Glycine, serine, alanine, and threonine metabolism: 4, 5
- NAD Metabolism: 4, 4
- Glycolysis: 3, 4
- Aromatic Acid Breakdown: 3, 3
- Fatty Acid Degradation: 3, 4
- TCA cycle: 3, 2
- Glycine, serine and threonine metabolism: 3, 3
- Starch and sucrose metabolism: 3, 4
- Other Amino Acid Metabolism: 3, 2
- Nucleotides: 3, 3
- Pyrimidine catabolism: 3, 2
- Fatty acid activation: 3, 1
- Fatty Acid Metabolism: 3, 1
- Fructose and mannose metabolism: 3, 2
- Phosphate and sulfur: 3, 1
- Central Metabolism: 3, 5
- Glyoxylate and dicarboxylate metabolism: 3, 8
- Glyoxylate Metabolism: 3, 3
- Purine synthesis: 2, 1
- Glycerolipid metabolism: 2, 4
- Redox Metabolism: 2, 2
- Alternate Carbon and Nitrogen source, Amines and Polyamines Metabolism: 2, 1
- Cellulose Metabolism: 2, 2
- Nucleotide Metabolism: 2, 2
- cyanophycin metabolism: 2, 2
- Secondary transporters: 2, 1
- Folate biosynthesis: 2, 1
- Riboflavin metabolism: 2, 3
- Energy Metabolism: 2, 1
- Putative Transporters: 2, 2
- Glutathione metabolism: 2, 4
- Biomass and maintenance functions: 2, 4
- Gluconeogenesis: 2, 2
- Respiration: 2, 2
- Pentose and glucuronate interconversions: 2, 1
- Benzoate degradation: 1, 2
- Urea cycle and metabolism of amino groups: 1, 2
- Coenzymes and prosthetic groups: 1, 0
- Purine metabolism (De novo): 1, 2
- IMP Biosynthesis: 1, 2
- beta-Alanine metabolism: 1, 0
- Transport, ABC system: 1, 0
- Phenylacetyl-CoA pathway: 1, 3
- Methane metabolism: 1, 5
- Membrane bioenergetics: 1, 0
- Photosynthesis: 1, 0
- Galactose metabolism: 1, 0
- Membrane Metabolism: 1, 0
- Calvin cycle/Pentose phosphate pathway: 1, 1
- Butanoate metabolism: 1, 2
- Terpenoid backbone biosynthesis: 1, 1
- Anaplerotic Pathway: 1, 0
- Laminarine Metabolism: 1, 2
- Polyprenyl Metabolism: 1, 1
- 1 2 Propanediol Catabolism: 1, 1
- Inositol Metabolism: 1, 1
- Propanoate metabolism: 1, 1
- Respiratory chain: 1, 1
- Channel-type facilitator: 1, 1
- Other: 1, 0
- Arabinogalactan biosynthesis: 1, 0
- Amino Acid Metabolism: 1, 2
- Photorespiration/Glyoxylate Degredation: 1, 1
- Phenylalanine metabolism: 1, 5
- Vitamin B6 metabolism: 1, 2
- Pyridoxine Metabolism: 1, 1
- Oxidoreduction of electron transfer metabolites: 1, 1
- SUCC transport: 1, 1
- SUC transport: 1, 0
- Lipopolysaccharide biosynthesis: 1, 1
- Cofactor and Prosthetic Group Metabolism: 1, 3
- UREA CYCLE: 1, 3

Biomass reaction Biomass reaction: 0.000215957 10-Formyltetrahydrofolate + 0.497466 L-Alanine + 0.000215957 S-Adenosyl-L-methionine + 0.286451 L-Arginine + 0.233442 L-Asparagine + 0.233442 L-Aspartate + 52.4155 ATP + 0.00504062 Calcium + 0.00504062 Chloride + 0.000557809 Coenzyme A + 9.68419e-05 Co2+ + 0.129292 CTP + 0.000686609 Cu2+ + 0.0886878 L-Cysteine + 0.0253397 DATP + 0.0261638 DCTP + 0.0261638 DGTP + 0.0253397 DTTP + 0.000215957 Flavin adenine dinucleotide oxidized + 0.00650293 Fe2+ + 0.00756142 Fe3+ + 0.254849 L-Glutamine + 0.254849 L-Glutamate + 0.59329 Glycine + 0.208303 GTP + 47.0666 H2O + 0.0917461 L-Histidine + 0.281354 L-Isoleucine + 0.189029 Potassium + 0.436303 L-Leucine + 0.332324 L-Lysine + 0.148832 L-Methionine + 0.00840103 Magnesium + 0.000215957 5,10-Methylenetetrahydrofolate + 0.000669178 Mn2+ + 9.68419e-05 Menaquinol 8 + 0.00177318 Nicotinamide adenine dinucleotide + 0.000432883 Nicotinamide adenine dinucleotide phosphate + 0.179414 L-Phenylalanine + 0.214074 L-Proline + 0.000215957 Pyridoxal 5'-phosphate + 0.000215957 Riboflavin + 0.208977 L-Serine + 0.004201 Sulfate + 0.000215957 5,6,7,8-Tetrahydrofolate + 0.000215957 Thiamine diphosphate + 0.245675 L-Threonine + 0.0550478 L-Tryptophan + 0.133541 L-Tyrosine + 0.0968419 Undecaprenyl-diphospho-N-acetylmuramoyl-(N-acetylglucosamine)-L-ala-D-glu-meso-2,6-diaminopimeloyl-D-ala-D-ala + 0.139553 UTP + 0.409798 L-Valine + 0.000330231 Zinc => 52.2462 ADP + 52.2462 H+ + 52.242 Phosphate + 0.749462 Diphosphate